Pathway: Pinene, camphor and geraniol degradation - Acuticoccus sp. I52.16.1
KEGG pathway acut00907
Organism: Acuticoccus sp. I52.16.1 (Prokaryotes > Bacteria > Alphaproteobacteria > Acuticoccus)
Derived from the reference map by orthology, which does not show that the pathway is active here.
Class: Metabolism > Metabolism of terpenoids and polyketides

## Reactions
3-Hydroxy-3-(4-methylpent-3-en-1-yl)glutaryl-CoA => 7-Methyl-3-oxo-6-octenoyl-CoA. 3-Hydroxy-3-(4-methylpent-3-en-1-yl)glutaryl-CoA <=> 7-Methyl-3-oxo-6-octenoyl-CoA + Acetate (R08090, EC 4.1.3.4). Catalysed by hydroxymethylglutaryl-CoA lyase: MRB58_01515, MRB58_03745, MRB58_13950.
(2E)-5-Methylhexa-2,4-dienoyl-CoA => 3-Hydroxy-5-methylhex-4-enoyl-CoA. (2E)-5-Methylhexa-2,4-dienoyl-CoA + H2O <=> 3-Hydroxy-5-methylhex-4-enoyl-CoA (R08093, EC 4.2.1.17). Catalysed by enoyl-CoA hydratase: MRB58_16470; 3-hydroxyacyl-CoA dehydrogenase / enoyl-CoA hydratase / 3-hydroxybutyryl-CoA epimerase: MRB58_24100.
3-Hydroxy-5-methylhex-4-enoyl-CoA => 5-Methyl-3-oxo-4-hexenoyl-CoA. 3-Hydroxy-5-methylhex-4-enoyl-CoA + NAD+ <=> 5-Methyl-3-oxo-4-hexenoyl-CoA + NADH + H+ (R08094, EC 1.1.1.35). Catalysed by 3-hydroxyacyl-CoA dehydrogenase / enoyl-CoA hydratase / 3-hydroxybutyryl-CoA epimerase: MRB58_24100.
cis-2-Methyl-5-isopropylhexa-2,5-dienoyl-CoA => 3-Hydroxy-2,6-dimethyl-5-methylene-heptanoyl-CoA. cis-2-Methyl-5-isopropylhexa-2,5-dienoyl-CoA + H2O <=> 3-Hydroxy-2,6-dimethyl-5-methylene-heptanoyl-CoA (R06411, EC 4.2.1.17). Catalysed by enoyl-CoA hydratase: MRB58_16470; 3-hydroxyacyl-CoA dehydrogenase / enoyl-CoA hydratase / 3-hydroxybutyryl-CoA epimerase: MRB58_24100.
trans-2-Methyl-5-isopropylhexa-2,5-dienoyl-CoA => 3-Hydroxy-2,6-dimethyl-5-methylene-heptanoyl-CoA. trans-2-Methyl-5-isopropylhexa-2,5-dienoyl-CoA + H2O <=> 3-Hydroxy-2,6-dimethyl-5-methylene-heptanoyl-CoA (R06412, EC 4.2.1.17). Catalysed by enoyl-CoA hydratase: MRB58_16470; 3-hydroxyacyl-CoA dehydrogenase / enoyl-CoA hydratase / 3-hydroxybutyryl-CoA epimerase: MRB58_24100.
